Myo-inositol biosynthesis in Glossina austeni

Class: Polyol metabolism. Proteins placed by automatic annotation (unreviewed entries).

Sub-pathway: myo-inositol from D-glucose 6-phosphate
Step 1 of 2: inositol-3-phosphate synthase (EC 5.5.1.4). Genes: GAUT024324 (A0A1A9V3A3)
  D-glucose 6-phosphate = 1D-myo-inositol 3-phosphate [RHEA:10716]
Step 2 of 2: inositol-phosphate phosphatase (EC 3.1.3.25). Genes: GAUT051903 (A0A1A9VYM9)
  a myo-inositol phosphate + H2O = myo-inositol + phosphate [RHEA:24056]
